Organism: Desulfovibrio porci. Proteins placed by automatic annotation (unreviewed entries).

Sub-pathway: L-homoserine from L-aspartate
Step 1 of 3: aspartate kinase (EC 2.7.2.4). Genes: FYJ44_06195 (A0A6L5XKL6)
  L-aspartate + ATP = 4-phospho-L-aspartate + ADP [RHEA:23776]
Step 2 of 3: aspartate-semialdehyde dehydrogenase (EC 1.2.1.11). Genes: asd (FYJ44_08240, A0A6L5XLW4)
  L-aspartate 4-semialdehyde + phosphate + NADP(+) = 4-phospho-L-aspartate + NADPH + H(+) [RHEA:24284]
Step 3 of 3: homoserine dehydrogenase (EC 1.1.1.3). Genes: FYJ44_02395 (A0A6L5XII8)
  L-homoserine + NADP(+) = L-aspartate 4-semialdehyde + NADPH + H(+) [RHEA:15761]

Sub-pathway: L-methionine from L-homocysteine (MetH route)
Step 1 of 1: methionine synthase (EC 2.1.1.13). Genes: FYJ44_00235 (A0A6L5XH22)
  (6S)-5-methyl-5,6,7,8-tetrahydrofolate + L-homocysteine = (6S)-5,6,7,8-tetrahydrofolate + L-methionine [RHEA:11172]

Sub-pathway: O-acetyl-L-homoserine from L-homoserine
Step 1 of 1: homoserine O-acetyltransferase (EC 2.3.1.31). Genes: metA (FYJ44_00740, A0A6L5XHH5)
  L-homoserine + acetyl-CoA = O-acetyl-L-homoserine + CoA [RHEA:13701]

Pathway: L-methionine biosynthesis via de novo pathway (amino-acid biosynthesis) in Desulfovibrio porci.
